flavonoid biosynthesis (in equisetum)

Organism: Capsicum annuum
Source: CannuumCyc enzyme list, placed on PMN pathways by enzyme name (computationally predicted pathway/genome database)

Reaction steps:
1. 3 H+ + (E)-4-coumaroyl-CoA + 3 malonyl-CoA => naringenin chalcone + 3 CO2 + 4 coenzyme A (EC 2.3.1.74; NARINGENIN-CHALCONE-SYNTHASE-RXN)
   enzyme: naringenin-chalcone synthase, encoded by CA12g20050, CA12g20060, CA12g20070, CA08g19650, CA05g17060, CA00g90780, CA00g90790, CA00g90800, CA03g02050, CA05g17030, CA05g17040
2. naringenin chalcone => (2S)-naringenin (EC 5.5.1.6; APIGNAR-RXN)
   enzyme: Chalcone isomerase, encoded by CA11g02280, CA06g26920, CA05g15880, CA07g16540
3. (2S)-naringenin + dioxygen + NADPH => (2S)-eriodictyol + NADP+ + H2O (EC 1.14.14.82; RXN-7652)
   enzyme: flavonoid 3'-monooxygenase, encoded by CA11g15470, CA00g29960, CA03g28640, CA00g75040, CA03g07910, CA03g29350, CA03g35170, CA04g12020, CA04g13900, CA04g13910, CA08g08610
4. (2S)-eriodictyol + dioxygen + 2-oxoglutarate => (+)-taxifolin + CO2 + succinate (EC 1.14.11.9; RXN-7775)
   no enzyme is linked to this step in the database
5. (+)-taxifolin + 2-oxoglutarate + dioxygen => quercetin + succinate + CO2 + H2O (EC 1.14.20.6; RXN-527)
   enzyme: Flavonol synthase, encoded by CA10g11010, CA10g13930, CA06g19050, CA01g05800, CA03g31470, CA04g08330, CA09g02560, CA09g02570
6. H+ + (2S)-eriodictyol + NADPH + dioxygen => (2S)-dihydrotricetin + NADP+ + H2O (EC 1.14.13.88; RXN-7921)
   no enzyme is linked to this step in the database
   follows step 3
7. (2S)-eriodictyol + 2-oxoglutarate + dioxygen => luteolin + succinate + CO2 + H2O (EC 1.14.11.22; RXN-7687)
   no enzyme is linked to this step in the database
   follows step 3
8. (2S)-naringenin + 2-oxoglutarate + dioxygen => (+)-dihydrokaempferol + succinate + CO2 (EC 1.14.11.9; NARINGENIN-3-DIOXYGENASE-RXN)
   no enzyme is linked to this step in the database
   follows step 2
9. (+)-dihydrokaempferol + 2-oxoglutarate + dioxygen => kaempferol + succinate + CO2 + H2O + H+ (EC 1.14.11.23; RXN1F-93)
   enzyme: Flavonol synthase, encoded by CA10g11010, CA10g13930, CA06g19050, CA01g05800, CA03g31470, CA04g08330, CA09g02560, CA09g02570
10. (2S)-naringenin + 2-oxoglutarate + dioxygen => apigenin + succinate + CO2 + H2O + H+ (EC 1.14.11.22; RXN-7686)
   no enzyme is linked to this step in the database
   follows step 2

Genes (34): CA12g20050, CA12g20060, CA12g20070, CA08g19650, CA05g17060, CA00g90780, CA00g90790, CA00g90800, CA03g02050, CA05g17030, CA05g17040, CA11g02280, CA06g26920, CA05g15880, CA07g16540, CA11g15470, CA00g29960, CA03g28640, CA00g75040, CA03g07910, CA03g29350, CA03g35170, CA04g12020, CA04g13900, CA04g13910, CA08g08610, CA10g11010, CA10g13930, CA06g19050, CA01g05800, CA03g31470, CA04g08330, CA09g02560, CA09g02570

Identifier: PWY-6787
Pathway class: Flavonoid Biosynthesis
Evidence in the reference record: computational

Summary (from the reference record of this pathway):
Flavonoids are secondary metabolites formed from phenylpropanoid and fatty acid derivatives and have important functions, acting as UV-B protectors [PMID 11724379], attractors of pollinators and seed dispersers, insect feeding attractors, anti-feedants, signal molecules in legume-rhizobium bacteria interactions [PMID 3738520], and fungicides. Flavonoids have also received a lot of attention due to their effect of human health. In some plant species, flavonoids are required for fertility, but this is not the case in Arabidopsis [PMID 8672888]. Biosynthesis is thought to occur in the cytoplasm through enzymes that are associated with the endoplasmatic reticulum membranes [PMID 3321063] where the enzymes form a large, macromolecular complex [PMID 10536025]. The structure of the major flavonoids in Arabidopsis have recently been described [PMID 10514319]. Under greenhouse conditions, only kaempferol glycosides accumulate in Arabidopsis. With higher UV exposure, quercetin metabolites can be detected as well [PMID 10514319]. Most flavonoids accumulate in the vacuole, the cuticular wax and in the cell wall [PMID 10975502]. Flavonoids are secondary metabolites formed from phenylpropanoid and fatty acid derivatives and have important functions, acting as UV-B protectors [PMID 11724379], attractors of pollinators and seed dispersers, insect feeding attractors, anti-feedants, signal molecules in legume-rhizobium bacteria interactions [PMID 3738520], and fungicides. Flavonoids have also received a lot of attention due to their effect of human health. In some plant species, flavonoids are required for fertility, but this is not the case in Arabidopsis [PMID 8672888]. Biosynthesis is thought to occur in the cytoplasm through enzymes that are associated with the endoplasmic reticulum membranes [PMID 3321063] where the enzymes form a large, macromolecular complex [PMID 10536025]. The structure of the major flavonoids in Arabidopsis have recently been described [PMID 10514319]. Under greenhouse conditions, only kaempferol glycosides accumulate in Arabidopsis. With higher UV exposure, quercetin metabolites can be detected as well [PMID 10514319]. Most flavonoids accumulate in the vacuole, the cuticular wax and in the cell wall [PMID 10975502]. Flavonoids constitute a relatively diverse family of aromatic molecules that are derived from Phenylalanine and malonyl-coenzyme A (CoA; via the fatty acidic pathway). [PMID 11402179] There are six major subgroups found in most higher plants: the chalcones, flavones, flavonols, flavandiols, anthocyanins, and condensed tannins (proanthocyanidins); a seventh group, the aurones, are not ubiquitos. Isoflavonoids are found mostly in legumes but also in a small number of non-legume plants and another specialized form of flavonoids, the phlobaphenes (monomers: 3-deoxyanthocyanins), have been detected in only a few species so far. Stilbenes, closely related to flavonoids, are synthesized by yet another group of unrelated species. About this pathway Equisetum arvense L (horsetail) grows in moist areas of temperate regions. The shoot has high levels of silicate and has been traditionally used as a cleansing agent. It is also used for a wide range of medicinal uses as it has a number of secondary metabolites that are bioactive agents[PMID 21301385]. The infertile shoots posses high levels of flavonoids, caffeic esters and complex glucosides. The fertile portion or the sporophyte lacks flavonoids. The equisetum flavonoids were shown to have antioxidant, germination-inhibitory and hepatoprotective effects [PMID 20170379], [PMID 20011829]. The protoflavones; protoapigenin and protogenkwaninare are promising anticarcinogenic agents. This pathway shows the flavonoid biosynthesis in infertile shoots of horsetail. 2-oxoglutarate-dependent dioxygenases convert flavonones, like NAR or eriodictyol, to flavones, dihydroflavonols and flavonols. The expression of flavone synthase I was demonstrated for the first time to occur in a plant taxon outside of Apiaceae [PMID 21353683].
